A KEGG organism pathway
Organism: Streptosporangium roseum (Prokaryotes > Bacteria > Actinomycetota > Streptosporangium)
Genes are placed on KEGG's reference pathway by orthology. The organism may not use every step.

Genes
* Sros_2682: DNA-directed DNA polymerase [K02342; EC 2.7.7.7]
* Sros_3860: DNA polymerase III epsilon subunit and related 3'-5' exonuclease-like protein [K02342; EC 2.7.7.7]
* Sros_9062: DNA-directed DNA polymerase [K02342; EC 2.7.7.7]
* Sros_2892: DNA polymerase III alpha subunit [K02337; EC 2.7.7.7]
* Sros_9315: DNA-directed DNA polymerase [K02343; EC 2.7.7.7]
* Sros_9220: DNA-directed DNA polymerase [K02341; EC 2.7.7.7]
* Sros_2278: DNA polymerase III delta subunit-like protein [K02340; EC 2.7.7.7]
* Sros_0002: DNA-directed DNA polymerase [K02338; EC 2.7.7.7]
* Sros_9328: DNA-directed DNA polymerase [K02338; EC 2.7.7.7]
* Sros_9348: replicative DNA helicase [K02314; EC 5.6.2.3]
* Sros_2351: DNA primase [K02316; EC 2.7.7.101]
* Sros_6065: hypothetical protein [K03111]
* Sros_7360: Single-stranded DNA-binding protein-like protein [K03111]
* Sros_9356: single-stranded DNA-binding protein [K03111]
* Sros_6815: Fructose-2 6-bisphosphatase-like protein [K22316; EC 3.1.26.4, 3.1.3.73]
* Sros_1834: Ribonuclease H [K03470; EC 3.1.26.4]
* Sros_9289: Ribonuclease H [K03470; EC 3.1.26.4]
* Sros_3569: DNA ligase (NAD(+)) [K01972; EC 6.5.1.2]
* Sros_8077: DNA ligase (NAD(+)) [K01972; EC 6.5.1.2]

The pathway described above: DNA replication - Streptosporangium roseum
KEGG pathway sro03030
Class: Genetic Information Processing > Replication and repair
